Formation of WDR5-containing histone-modifying complexes

Organism: Rattus norvegicus
Source: Reactome R-RNO-9772755

Inferred computationally, by protein orthology, from the curated human pathway; names of forms and residue numbers follow that pathway's proteins.

Part of: Epigenetic regulation by WDR5-containing histone modifying complexes

PMID: 17500065, 29385767, 25998713, 23470558, 18840606, 35328068, 19923920, 23508102, 35115608, 19556245, 19703992, 32546566, 31924266, 31768667, 28160335, 33150406, 31197650, 32346159, 34440566, 22158900

Steps, following the curated links (steps without a link are placed after those that make their inputs):

Step 1. TASP1 cleaves KMT2A
KMT2A => KMT2A dimer
Compartment: cytosol
Enzyme or catalyst: Q0VGK5, threonine-type endopeptidase activity (EC 3.4.25)
Where:
  KMT2A dimer = complex of KMT2A(2719-3969) (Kmt2a), KMT2A(1-2718) (Kmt2a)
PMID: 14636557, 16951254, 12482972, 12393701
Leads to: step 2

Step 2. Cleaved KMT2A dimers translocate to the nucleus
KMT2A dimer [cytosol] => KMT2A dimer [nucleoplasm]
PMID: 14636557, 12482972
Leads to: step 3

Step 3. Formation of the MLL1 complex
WRAD complex + KMT2A dimer => MLL1 complex
Compartment: nucleoplasm
Where:
  WRAD complex = complex of Ghost homologue of DPY30, WDR5, RBBP5, ASH2L
  MLL1 complex = complex of WRAD complex, KMT2A dimer
PMID: 31544921, 34012049, 24680668, 21106533, 22665483, 21135039, 31485071, 19556245, 18829457, 18829459, 31400120, 20575550, 28182322, 21220120, 19187761, 16878130, 16829959
Leads to: step 4, step 7, step 6
Leads on, in another pathway, to: SETD3, SETD7, WHSC1L1, Core MLL complex methylate lysine-5 of histone H3 (in PKMTs methylate histone lysines); Core MLL complex, SMYD3, PRDM9 methylate Me2K5-histone H3 (in PKMTs methylate histone lysines); WHSC1L1, Core MLL complex, SMYD3 methylate MeK5-histone H3 (in PKMTs methylate histone lysines)

Step 4. MEN1 binds MLL1 complex
MLL1 complex + MEN1 => MLL1 complex:MEN1
Compartment: nucleoplasm
Where:
  MLL1 complex:MEN1 = complex of MLL1 complex, MEN1
PMID: 16239140, 20961854, 22327296, 17671196, 23508102
Leads to: step 5, step 6

Step 5. PSIP1 binds MLL1 and MEN1
PSIP1 + MLL1 complex:MEN1 => MLL1 complex:MEN1:PSIP1
Compartment: nucleoplasm
Where:
  MLL1 complex:MEN1:PSIP1 = complex of PSIP1, MLL1 complex:MEN1
PMID: 22327296, 18598942, 23508102

Step 6. HCFC1, HCFC2 bind the MLL1:MEN1 complex
2 MLL1 complex,MLL1 complex:MEN1 + 2 HCF1,HCF2 => MLL1 complex,MLL1 complex:MEN1:HCFC1,HCFC2
Compartment: nucleoplasm
Where:
  MLL1 complex,MLL1 complex:MEN1 = any of MLL1 complex, MLL1 complex:MEN1
  HCF1,HCF2 = any of HCFC1, HCFC2
  MLL1 complex,MLL1 complex:MEN1:HCFC1,HCFC2 = any of MLL1 complex:HCFC1, MLL1 complex:HCFC2, MLL1 complex:MEN1:HCFC1, MLL1 complex:MEN1:HCFC2
  MLL1 complex:HCFC1 = complex of MLL1 complex, HCFC1
  MLL1 complex:HCFC2 = complex of MLL1 complex, HCFC2
  MLL1 complex:MEN1:HCFC1 = complex of MLL1 complex:MEN1, HCFC1
  MLL1 complex:MEN1:HCFC2 = complex of MLL1 complex:MEN1, HCFC2
PMID: 15199122, 23508102, 17578910

Step 7. AKAP8L binds MLL1 complex
AKAP8L + MLL1 complex => MLL1 complex:AKAP8L
Compartment: nucleoplasm
Where:
  MLL1 complex:AKAP8L = complex of AKAP8L, MLL1 complex
PMID: 23995757

Step 8. Formation of the SET1A complex
WRAD complex + SETD1A => SET1A complex
Compartment: nucleoplasm
Where:
  SET1A complex = complex of WRAD complex, SETD1A
PMID: 27563068, 22266653, 23508102
Leads to: step 9
Leads on, in another pathway, to: SETD3, SETD7, WHSC1L1, Core MLL complex methylate lysine-5 of histone H3 (in PKMTs methylate histone lysines); Core MLL complex, SMYD3, PRDM9 methylate Me2K5-histone H3 (in PKMTs methylate histone lysines); WHSC1L1, Core MLL complex, SMYD3 methylate MeK5-histone H3 (in PKMTs methylate histone lysines)

Step 9. CXXC1 and WDR82 bind SET1A complex
WDR82 + CXXC1 + SET1A complex => SET1A complex:WDR82:CXXC1
Compartment: nucleoplasm
Where:
  SET1A complex:WDR82:CXXC1 = complex of WDR82, CXXC1, SET1A complex
PMID: 18838538, 17998332, 23508102, 17355966
Leads to: step 10, step 11

Step 10. BOD1L1 binds SET1A complex
BOD1L1 + SET1A complex:WDR82:CXXC1 => BOD1L1:SET1A complex:WDR82:CXXC1
Compartment: nucleoplasm
Where:
  BOD1L1:SET1A complex:WDR82:CXXC1 = complex of BOD1L1, SET1A complex:WDR82:CXXC1
PMID: 29937342, 35439434, 23508102

Step 11. HCFC1 binds SET1A complex
SET1A complex:WDR82:CXXC1 + HCFC1 => SET1A complex:WDR82:CXXC1:HCFC1
Compartment: nucleoplasm
Where:
  SET1A complex:WDR82:CXXC1:HCFC1 = complex of SET1A complex:WDR82:CXXC1, HCFC1
PMID: 12670868, 18838538, 17998332, 23508102, 17612494, 17355966

Step 12. Formation of the MLL2 complex
WRAD complex + KMT2B dimer => MLL2 complex
Compartment: nucleoplasm
Where:
  KMT2B dimer = complex of KMT2B(2-2062) (Kmt2b), KMT2B(2063-2715) (Kmt2b)
  MLL2 complex = complex of WRAD complex, KMT2B dimer
PMID: 34933446, 35190547, 23995757, 34440566, 22266653
Leads to: step 13, step 15
Leads on, in another pathway, to: SETD3, SETD7, WHSC1L1, Core MLL complex methylate lysine-5 of histone H3 (in PKMTs methylate histone lysines); Core MLL complex, SMYD3, PRDM9 methylate Me2K5-histone H3 (in PKMTs methylate histone lysines); WHSC1L1, Core MLL complex, SMYD3 methylate MeK5-histone H3 (in PKMTs methylate histone lysines)

Step 13. MEN1 binds MLL2 complex
MEN1 + MLL2 complex => MLL2 complex:MEN1
Compartment: nucleoplasm
Where:
  MLL2 complex:MEN1 = complex of MEN1, MLL2 complex
PMID: 14992727, 22327296, 23995757, 23508102
Leads to: step 14

Step 14. PSIP1 binds MEN1 associated with MLL2 complex
PSIP1 + MLL2 complex:MEN1 => MLL2 complex:MEN1:PSIP1
Compartment: nucleoplasm
Where:
  MLL2 complex:MEN1:PSIP1 = complex of PSIP1, MLL2 complex:MEN1
PMID: 22327296, 23508102

Step 15. AKAP8L binds MLL2 complex
AKAP8L + MLL2 complex => MLL2 complex:AKAP8L
Compartment: nucleoplasm
Where:
  MLL2 complex:AKAP8L = complex of AKAP8L, MLL2 complex
PMID: 23995757

Step 16. Formation of the SET1B complex
SETD1B + WRAD complex => SET1B complex
Compartment: nucleoplasm
Where:
  SET1B complex = complex of SETD1B, WRAD complex
PMID: 27563068, 22266653, 23508102, 17355966
Leads to: step 17
Leads on, in another pathway, to: SETD3, SETD7, WHSC1L1, Core MLL complex methylate lysine-5 of histone H3 (in PKMTs methylate histone lysines); Core MLL complex, SMYD3, PRDM9 methylate Me2K5-histone H3 (in PKMTs methylate histone lysines); WHSC1L1, Core MLL complex, SMYD3 methylate MeK5-histone H3 (in PKMTs methylate histone lysines)

Step 17. CXXC1 and WDR82 bind SET1B complex
WDR82 + SET1B complex + CXXC1 => SET1B complex:WDR82:CXXC1
Compartment: nucleoplasm
Where:
  SET1B complex:WDR82:CXXC1 = complex of WDR82, SET1B complex, CXXC1
PMID: 18838538, 17998332, 23508102, 17355966

Step 18. Formation of the MLL3 complex
WRAD complex + KMT2C => MLL3 complex
Compartment: nucleoplasm
Where:
  MLL3 complex = complex of WRAD complex, KMT2C
PMID: 26324722, 22266653, 31485071
Leads on, in another pathway, to: SETD3, SETD7, WHSC1L1, Core MLL complex methylate lysine-5 of histone H3 (in PKMTs methylate histone lysines); Core MLL complex, SMYD3, PRDM9 methylate Me2K5-histone H3 (in PKMTs methylate histone lysines); WHSC1L1, Core MLL complex, SMYD3 methylate MeK5-histone H3 (in PKMTs methylate histone lysines)

Step 19. Formation of the NSL complex
2 KANSL1 + 2 WDR5 + 2 OGT + 2 KAT8 + PHF20, PHF20L1 + 2 KANSL3 + 2 KANSL2 + 2 HCFC1 + 2 MCRS1 => NSL
Compartment: nucleoplasm
Where:
  PHF20, PHF20L1 = any of PHF20, Phf20l1
  NSL = any of NSL (PHF20), NSL (PHF20L1)
  NSL (PHF20) = complex of KANSL1, WDR5, OGT, KAT8, KANSL3, HCFC1, KANSL2, MCRS1, PHF20
  NSL (PHF20L1) = complex of KANSL1, WDR5, OGT, Phf20l1, KAT8, KANSL3, HCFC1, KANSL2, MCRS1
PMID: 27760318, 33657400, 20018852, 16227571, 35033534, 24244196

Step 20. Formation of the PCAF-ATAC complex
KAT14 + TADA3 + WDR5 + TADA2A + DR1 + ZZZ3 + MBIP + YEATS2 + KAT2B + SGF29 => PCAF-ATAC complex
Compartment: nucleoplasm
Where:
  PCAF-ATAC complex = complex of KAT14, TADA3, WDR5, TADA2A, ZZZ3, DR1, MBIP, YEATS2, KAT2B, SGF29
PMID: 19103755, 18838386

Step 21. PAXIP1 binds PAGR1
PAXIP1 + PAGR1 => PAXIP1:PAGR1
Compartment: nucleoplasm
Where:
  PAXIP1:PAGR1 = complex of PAXIP1, PAGR1
PMID: 19124460, 26744420

Step 22. Formation of the GCN5-ATAC complex
KAT14 + TADA3 + WDR5 + TADA2A + KAT2A + DR1 + ZZZ3 + MBIP + YEATS2 + SGF29 => GCN5-ATAC complex
Compartment: nucleoplasm
Where:
  GCN5-ATAC complex = complex of KAT14, TADA3, WDR5, TADA2A, KAT2A, ZZZ3, DR1, MBIP, YEATS2, SGF29
PMID: 18327268, 19103755, 18838386

Step 23. Formation of the MLL4 complex
WRAD complex + KMT2D => MLL4 complex
Compartment: nucleoplasm
Where:
  MLL4 complex = complex of WRAD complex, KMT2D
PMID: 21131905, 22266653, 28398509, 24368734, 27698142
Leads on, in another pathway, to: SETD3, SETD7, WHSC1L1, Core MLL complex methylate lysine-5 of histone H3 (in PKMTs methylate histone lysines); Core MLL complex, SMYD3, PRDM9 methylate Me2K5-histone H3 (in PKMTs methylate histone lysines); WHSC1L1, Core MLL complex, SMYD3 methylate MeK5-histone H3 (in PKMTs methylate histone lysines)

Step 24. Formation of the RBBP5:ASH2L heterodimer
RBBP5 + ASH2L => RBBP5:ASH2L
Compartment: nucleoplasm
Where:
  RBBP5:ASH2L = complex of RBBP5, ASH2L
PMID: 29897600, 16892064, 26886794, 21124902, 25593305

Participating genes (38): Akap8l, Ash2l, Bod1l1, Cxxc1, Dr1, Hcfc1, Hcfc2, Kansl1, Kansl2, Kansl3, Kat14, Kat2a, Kat2b, Kat8, Kmt2a, Kmt2b, Kmt2c, Kmt2d, Mbip, Mcrs1, Men1, Ogt, Pagr1, Paxip1, Phf20, Phf20l1, Psip1, Q0VGK5, Rbbp5, Setd1a, Setd1b, Sgf29, Tada2a, Tada3, Wdr5, Wdr82, Yeats2, Zzz3